A KEGG organism pathway
Organism: Bosea vaviloviae (Prokaryotes > Bacteria > Alphaproteobacteria > Allobosea)
Genes are placed on KEGG's reference pathway by orthology. The organism may not use every step.

## Reaction sequence 1
(1) Phosphatidylethanolamine => Phosphatidyl-N-methylethanolamine. S-Adenosyl-L-methionine + Phosphatidylethanolamine <=> S-Adenosyl-L-homocysteine + Phosphatidyl-N-methylethanolamine (R02056, EC 2.1.1.17). Catalysed by phosphatidylethanolamine/phosphatidyl-N-methylethanolamine N-methyltransferase: BHK69_27320, BHK69_05745.
(2) Phosphatidyl-N-methylethanolamine => Phosphatidyl-N-dimethylethanolamine. S-Adenosyl-L-methionine + Phosphatidyl-N-methylethanolamine <=> S-Adenosyl-L-homocysteine + Phosphatidyl-N-dimethylethanolamine (R03424, EC 2.1.1.71). Catalysed by phosphatidylethanolamine/phosphatidyl-N-methylethanolamine N-methyltransferase: BHK69_27320, BHK69_05745.
(3) Phosphatidyl-N-dimethylethanolamine => Phosphatidylcholine. S-Adenosyl-L-methionine + Phosphatidyl-N-dimethylethanolamine <=> S-Adenosyl-L-homocysteine + Phosphatidylcholine (R01320, EC 2.1.1.71). Catalysed by phosphatidylethanolamine/phosphatidyl-N-methylethanolamine N-methyltransferase: BHK69_27320, BHK69_05745.

## Reaction sequence 2
(1) Phosphatidate => CDP-diacylglycerol. CTP + Phosphatidate <=> Diphosphate + CDP-diacylglycerol (R01799, EC 2.7.7.41). Catalysed by phosphatidate cytidylyltransferase: BHK69_20225.
(2) CDP-diacylglycerol => Phosphatidylserine. CDP-diacylglycerol + L-Serine <=> CMP + Phosphatidylserine (R01800, EC 2.7.8.8). Catalysed by CDP-diacylglycerol---serine O-phosphatidyltransferase: BHK69_15790.
(3) Phosphatidylserine => Phosphatidylethanolamine. Phosphatidylserine <=> Phosphatidylethanolamine + CO2 (R02055, EC 4.1.1.65). Catalysed by phosphatidylserine decarboxylase: BHK69_15785.

## Further reactions
- 1,2-Diacyl-sn-glycerol => Diacylglycerylhomoserine. 1,2-Diacyl-sn-glycerol + S-Adenosyl-L-methionine <=> Diacylglycerylhomoserine + 5'-Methylthioadenosine (R09072). Catalysed by S-adenosylmethionine-diacylglycerol 3-amino-3-carboxypropyl transferase: BHK69_25010.
- Diacylglycerylhomoserine => Diacylglyceryl-N,N,N-trimethylhomoserine. Diacylglycerylhomoserine + 3 S-Adenosyl-L-methionine <=> Diacylglyceryl-N,N,N-trimethylhomoserine + 3 S-Adenosyl-L-homocysteine (R09073). Catalysed by S-adenosylmethionine-diacylgycerolhomoserine-N-methlytransferase: BHK69_25005.
- sn-Glycero-3-phosphocholine => sn-Glycerol 3-phosphate + Choline. sn-Glycero-3-phosphocholine + H2O <=> Choline + sn-Glycerol 3-phosphate (R01030, EC 3.1.4.46). Catalysed by glycerophosphoryl diester phosphodiesterase: BHK69_18350, BHK69_22765, BHK69_06135.
- sn-Glycerol 3-phosphate <=> Glycerone phosphate. sn-Glycerol 3-phosphate + NAD+ <=> Glycerone phosphate + NADH + H+ (R00842, EC 1.1.1.94). Catalysed by glycerol-3-phosphate dehydrogenase (NAD(P)+): BHK69_02040.
- 1-Acyl-sn-glycerol 3-phosphate => Phosphatidate. Phosphatidate + CoA <=> 1-Acyl-sn-glycerol 3-phosphate + Acyl-CoA (R02241, EC 2.3.1.51). Catalysed by 1-acyl-sn-glycerol-3-phosphate acyltransferase: BHK69_02085.
- sn-Glycerol 3-phosphate <=> Glycerone phosphate. sn-Glycerol 3-phosphate + NADP+ <=> Glycerone phosphate + NADPH + H+ (R00844, EC 1.1.1.94). Catalysed by glycerol-3-phosphate dehydrogenase (NAD(P)+): BHK69_02040.
- sn-Glycerol 3-phosphate <=> Glycerone phosphate. sn-Glycerol 3-phosphate + FAD <=> Glycerone phosphate + FADH2 (R00848, EC 1.1.5.3). Catalysed by glycerol-3-phosphate dehydrogenase: BHK69_23265, BHK69_06400.
- sn-Glycerol 3-phosphate => 1-Acyl-sn-glycerol 3-phosphate. Acyl phosphate + sn-Glycerol 3-phosphate <=> 1-Acyl-sn-glycerol 3-phosphate + Orthophosphate (R12241, EC 2.3.1.275). Catalysed by acyl phosphate:glycerol-3-phosphate acyltransferase: BHK69_17975.
- Ethanolamine <=> Acetaldehyde. Ethanolamine <=> Acetaldehyde + Ammonia (R00749, EC 4.3.1.7). Catalysed by ethanolamine ammonia-lyase large subunit: BHK69_09355; ethanolamine ammonia-lyase small subunit: BHK69_09360.
- sn-Glycero-3-phosphoethanolamine => Ethanolamine + sn-Glycerol 3-phosphate. sn-Glycero-3-phosphoethanolamine + H2O <=> Ethanolamine + sn-Glycerol 3-phosphate (R01470, EC 3.1.4.46). Catalysed by glycerophosphoryl diester phosphodiesterase: BHK69_18350, BHK69_22765, BHK69_06135.
- 2-Acyl-sn-glycero-3-phosphoethanolamine => Phosphatidylethanolamine. Acyl-[acyl-carrier protein] + 2-Acyl-sn-glycero-3-phosphoethanolamine <=> Acyl-carrier protein + Phosphatidylethanolamine (R04864, EC 2.3.1.40). Catalysed by acyl-[acyl-carrier-protein]-phospholipid O-acyltransferase / long-chain-fatty-acid--[acyl-carrier-protein] ligase: BHK69_22515, BHK69_23655.
- CDP-diacylglycerol => Phosphatidylglycerophosphate. CDP-diacylglycerol + sn-Glycerol 3-phosphate <=> CMP + Phosphatidylglycerophosphate (R01801, EC 2.7.8.5). Catalysed by CDP-diacylglycerol---glycerol-3-phosphate 3-phosphatidyltransferase: BHK69_26755.
- CDP-diacylglycerol + Phosphatidylglycerol => Cardiolipin. Phosphatidylglycerol + CDP-diacylglycerol <=> Cardiolipin + CMP (R02030, EC 2.7.8.41). Catalysed by cardiolipin synthase (CMP-forming): BHK69_18175.
- Phosphatidylglycerol => Cardiolipin. Phosphatidylglycerol + Phosphatidylethanolamine <=> Cardiolipin + Ethanolamine (R11062, EC 2.7.8.-). Catalysed by cardiolipin synthase C: BHK69_06025.
- CDP-diacylglycerol => Phosphatidylcholine. CDP-diacylglycerol + Choline <=> CMP + Phosphatidylcholine (R05794, EC 2.7.8.24). Catalysed by phosphatidylcholine synthase: BHK69_22835.

## Other genes on the map
- BHK69_00965: hypothetical protein [K01048; EC 3.1.1.5]

Name of this pathway: Glycerophospholipid metabolism - Bosea vaviloviae
KEGG pathway bvv00564
Class: Metabolism > Lipid metabolism

## Modules complete in this genome
- Phosphatidylcholine (PC) biosynthesis, PE => PC (M00091)
- Phosphatidylethanolamine (PE) biosynthesis, PA => PS => PE (M00093)
